CDP-diacylglycerol biosynthesis in Nitrosomonas eutropha C91

Class: Phospholipid metabolism. Proteins placed by automatic annotation (unreviewed entries).

Sub-pathway: CDP-diacylglycerol from sn-glycerol 3-phosphate
Step 3 of 3: phosphatidate cytidylyltransferase (EC 2.7.7.41). Genes: Neut_2030 (Q0AEH9)
  a 1,2-diacyl-sn-glycero-3-phosphate + CTP + H(+) = a CDP-1,2-diacyl-sn-glycerol + diphosphate [RHEA:16229]
